Glycine, serine and threonine metabolism in Nocardia mexicana NBRC 108244
Subsystem of EMBL GEMs Nocardia mexicana NBRC 108244, a genome-scale metabolic model of Nocardia mexicana NBRC 108244. It holds 4 reactions and 7 genes.
The model file names no subsystems; reactions are grouped by the subsystem or pathway that their identifiers have in BiGG, VMH, KEGG or MetaCyc, so a group may be only a fragment of its pathway.

1. Betaine-aldehyde dehydrogenase (BETALDHx), EC 1.2.1.8
   Betaine aldehyde + H2O + NAD+ → Glycine betaine + 2 H+ + NADH  (cytosol)
   Genes: WP_068012768.1 or WP_068017435.1 or WP_068029950.1 or WP_068032406.1

2. L-cysteine (CYS), EC 4.2.1.22
   Hydrogen sulfide + L-Serine → L-Cysteine + H2O  (cytosol)
   Genes: WP_068020907.1

3. Glycine-cleavage complex (GCCa), EC 1.4.4.2
   Glycine + H+ + Lipoylprotein → CO2 + S Aminomethyldihydrolipoylprotein  (cytosol)
   Genes: WP_084519828.1

4. SER AL (SER_AL), EC 4.3.1.19
   L-Serine → H+ + Pyruvate + Ammonia  (cytosol)
   Genes: WP_068020979.1

Genes: WP_068012768.1, WP_068017435.1, WP_068029950.1, WP_068032406.1, WP_068020907.1, WP_084519828.1, WP_068020979.1